A KEGG organism pathway
Organism: Rhynchophorus ferrugineus (red palm weevil) (Eukaryotes > Animals > Insects > Coleoptera)
The steps and any description are KEGG's general ones. This genome's genes are matched to them by orthology.

Interactions and regulation (reference wiring, genes placed by orthology):
- babo phosphorylates Smox.
- The complex of EndoA/EndoB + Cbl binds Egfr/143197337 [FGFR3].
- The complex of lqf + Eps-15 binds Egfr/143197337 [FGFR3].
- Cbl group (Cbl, Nedd4, Traf6, elgi, Smurf, Su(dx), 143192005 [MDM2]) ubiquitinates Egfr/143197337 [FGFR3].
- Src64B phosphorylates 143193940 [CAV3].
- Vps45 binds Rbsn-5.
- Rbsn-5 binds 143197166 [EHD1]/143203134 [EHD1].
- 143197166 [EHD1]/143203134 [EHD1] binds Rip11.
- Rip11 binds Rab11.
- Vps60 binds Vps4/143200955 [VPS4].
- Vps4/143200955 [VPS4] binds Vta1.
- 143190195 [CHMP7] binds shrb.
- shrb binds ALiX.
- Chmp1 binds the complex of Vps4/143200955 [VPS4] + Vta1 and Vps2/CHMP2B.
- Hrs binds Stam.
- Mvb12 binds ALiX.

Genes:
- PIP5K59B (143200791): (RefSeq) phosphatidylinositol 4-phosphate 5-kinase 59B isoform X1 [K00889; EC 2.7.1.68]
- Gprk1 (143195485): beta-adrenergic-receptor kinase [K00910; EC 2.7.11.15]
- Pld (143194462): (RefSeq) phospholipase D [K01115; EC 3.1.4.4]
- shi (143191152): (RefSeq) dynamin-1 shibire isoform X1 [K01528; EC 3.6.5.5]
- 143191583: dynamin-like [K01528; EC 3.6.5.5]
- Traf6 (143204917): (RefSeq) TNF-receptor-associated factor 6 [K03175; EC 2.3.2.27]
- 143191532: heat shock protein 70 A1-like [K03283]
- 143191595: heat shock 70 kDa protein cognate 4 [K03283]
- 143194947: heat shock cognate 71 kDa protein-like isoform X1 [K03283]
- Hsc70-2 (143195509): heat shock 70 kDa protein cognate 2-like [K03283]
- 143198320: chaperone protein DnaK-like [K03283]
- 143202062: chaperone protein DnaK-like [K03283]
- 143203606: heat shock-related 70 kDa protein 2-like [K03283]
- 143204323: chaperone protein DnaK-like [K03283]
- 143204326: heat shock-related 70 kDa protein 2-like [K03283]
- 143206561: heat shock protein 68-like [K03283]
- baz (143199778): partitioning defective protein 3 [K04237]
- Egfr (143198519): epidermal growth factor receptor [K04361; EC 2.7.10.1]
- 143201914: cdc42 homolog [K04393]
- 143195714: phosrestin-2 isoform X1 [K04439]
- krz (143196862): (RefSeq) beta-arrestin protein kurtz isoform X1 [K04439]
- Rho1 (143195982): (RefSeq) ras-like GTP-binding protein Rho1 [K04513]
- 143197034: ras-related protein ced-10-like [K04513]
- Chc (143194308): (RefSeq) clathrin heavy chain [K04646]
- babo (143204143): TGF-beta receptor type-1 [K04674; EC 2.7.11.30]
- Smurf (143206839): (RefSeq) SMAD specific E3 ubiquitin protein ligase [K04678; EC 2.3.2.26]
- Sara (143193968): MAD, mothers against decapentaplegic interacting protein [K04679]
- Stam (143192984): (RefSeq) signal transducing adaptor molecule isoform X1 [K04705]
- Cbl (143198025): (RefSeq) E3 ubiquitin-protein ligase CBL isoform X1 [K04707; EC 2.3.2.27]
- 143197337: fibroblast growth factor receptor 3 [K05094; EC 2.7.10.1]
- Su(dx) (143202318): (RefSeq) WW domain containing E3 ubiquitin protein ligase suppressor of deltex [K05633; EC 2.3.2.26]
- Src64B (143203370): tyrosine-protein kinase Src64B-like [K05704; EC 2.7.10.2]
- Arpc5 (143202238): (RefSeq) actin-related protein 2/3 complex, subunit 5 [K05754]
- Arpc4 (143193269): (RefSeq) actin-related protein 2/3 complex, subunit 4 [K05755]
- 143193473: actin-related protein 2/3 complex subunit 3-like [K05756]
- Arpc1 (143199064): (RefSeq) actin-related protein 2/3 complex, subunit 1A [K05757]
- Arpc2 (143204536): (RefSeq) actin-related protein 2/3 complex, subunit 2 [K05758]
- aPKC (143201379): atypical protein kinase C iota type [K06069; EC 2.7.11.13]
- 143206863: atypical protein kinase C iota type [K06069; EC 2.7.11.13]
- par-6 (143201735): (RefSeq) partitioning defective protein 6 [K06093]
- 143192005: uncharacterized protein LOC143192005 isoform X1 [K06643; EC 2.3.2.27]
- Rab35 (143193835): (RefSeq) RAS oncogene family member Rab35 [K07876]
- Rab5 (143202909): (RefSeq) RAS oncogene family member Rab5 [K07888]
- Rab7 (143192778): (RefSeq) RAS oncogene family member Rab7 [K07897; EC 3.6.5.2]
- Rab8 (143201501): (RefSeq) RAS oncogene family member Rab8 [K07901]
- Rab10 (143204179): (RefSeq) RAS oncogene family member Rab10 [K07903]
- Rab11 (143196633): (RefSeq) RAS oncogene family member Rab11 [K07904]
- Arf79F (143189958): (RefSeq) ADP-ribosylation factor 1 [K07937]
- 143204247: ADP-ribosylation factor 4-like [K07939]
- Arf51F (143196974): (RefSeq) ADP-ribosylation factor 6 [K07941]
- cpa (143196143): (RefSeq) F-actin-capping protein subunit alpha [K10364]
- cpb (143204016): (RefSeq) F-actin-capping protein subunit beta [K10365]
- Khc (143190443): (RefSeq) kinesin heavy chain [K10396; EC 5.6.1.3]
- Nedd4 (143200617): (RefSeq) E3 ubiquitin-protein ligase Nedd4 isoform X1 [K10591; EC 2.3.2.26]
- EndoA (143197614): (RefSeq) SH3 domain containing GRB2 like, endophilin-A isoform X1 [K11247]
- EndoB (143202601): (RefSeq) SH3 domain containing GRB2 like, endophilin-B isoform X1 [K11248]
- AP-2alpha (143197414): (RefSeq) adaptor protein complex 2, subunit alpha [K11824]
- AP-2mu (143190259): (RefSeq) adaptor protein complex 2, mu subunit [K11826]
- 143190659: STAM-binding protein-like A [K11866; EC 3.4.19.12]
- elgi (143203740): (RefSeq) E3 ubiquitin-protein ligase NRDP1 elgi [K11981; EC 2.3.2.27]
- Hrs (143205547): (RefSeq) hepatocyte growth factor regulated tyrosine kinase substrate isoform X1 [K12182]
- TSG101 (143198485): (RefSeq) tumor susceptibility gene 101 [K12183]
- 143198488: tumor susceptibility gene 101 protein-like [K12183]
- 143198489: uncharacterized protein LOC143198489 [K12183]
- Vps28 (143195646): (RefSeq) vacuolar protein sorting 28 [K12184]
- Vps37B (143193796): (RefSeq) vacuolar protein sorting 37B [K12185]
- Vsp37A (143202373): (RefSeq) vacuolar protein sorting 37A isoform X1 [K12185]
- Mvb12 (143190101): (RefSeq) multivesicular body subunit 12-like Mvb12 [K12186]
- lsn (143190494): (RefSeq) vacuolar-sorting protein SNF8 [K12188]
- Vps25 (143201749): (RefSeq) vacuolar protein sorting 25 [K12189]
- Vps36 (143205026): (RefSeq) vacuolar protein sorting 36 [K12190]
- Vps2 (143193529): (RefSeq) vacuolar protein sorting 2 [K12191]
- CHMP2B (143198417): (RefSeq) charged multivesicular body protein 2b [K12192]
- Vps24 (143201293): (RefSeq) vacuolar protein sorting 24 [K12193]
- shrb (143196482): (RefSeq) charged multivesicular body protein shrub [K12194]
- Vps20 (143198151): charged multivesicular body protein 6-A-like [K12195]
- 143200955: uncharacterized protein LOC143200955 [K12196]
- Vps4 (143204034): (RefSeq) vacuolar protein sorting 4 [K12196]
- Chmp1 (143194260): (RefSeq) charged multivesicular body protein 1 [K12197]
- Vps60 (143195135): (RefSeq) vacuolar protein sorting 60 [K12198]
- Vta1 (143203126): (RefSeq) vesicle trafficking 1 isoform X1 [K12199]
- ALiX (143206662): (RefSeq) programmed cell death 6-interacting protein-like protein AliX [K12200]
- lqf (143204275): (RefSeq) epsin homolog lqf isoform X1 [K12471]
- Eps-15 (143194971): (RefSeq) epidermal growth factor receptor pathway substrate 15 isoform X1 [K12472]
- 143196992: low density lipoprotein receptor adapter protein 1-like [K12474]
- Dab (143201257): (RefSeq) DAB adaptor protein isoform X1 [K12475]
- Vps45 (143204216): (RefSeq) vacuolar protein sorting 45 [K12479]
- Rbpn-5 (143202745): uncharacterized protein LOC143202745 isoform X1 [K12480]
- Rbsn-5 (143196174): (RefSeq) rabenosyn-5 [K12481]
- 143199756: RUN and FYVE domain-containing protein 2 isoform X1 [K12482]
- 143197166: EH domain-containing protein 1-like isoform X1 [K12483]
- 143203134: EH domain-containing protein 1-like isoform X1 [K12483]
- Rip11 (143196912): (RefSeq) rab11 interacting protein isoform X1 [K12484]
- nuf (143204171): (RefSeq) rab11 family-interacting protein nuf isoform X1 [K12485]
- 143196234: stromal membrane-associated protein 1 isoform X1 [K12486]
- Git (143199434): (RefSeq) ARF GTPase-activating protein GIT1 isoform X1 [K12487]
- Asap (143197425): (RefSeq) arfGAP domain of ASAP isoform X1 [K12488]
- CenB1A (143200159): (RefSeq) centaurin beta 1A [K12489]
- CenG1A (143191836): (RefSeq) centaurin gamma 1A isoform X1 [K12491]
- ArfGAP1 (143198680): (RefSeq) ADP-ribosylation factor GTPase-activating protein 1 isoform X1 [K12492]
- ArfGAP3 (143190489): (RefSeq) ADP-ribosylation factor GTPase activating protein 3 [K12493]
- Efa6 (143190560): (RefSeq) exchange factor for Arf 6 isoform X1 [K12494]
- siz (143197436): (RefSeq) brefeldin-resistant Arf-GEF family protein schizo isoform X1 [K12495]
- Amph (143200553): (RefSeq) amphiphysin [K12562]
- 143193940: caveolin-3-like [K12959]
- 143190195: charged multivesicular body protein 7 [K15053]
- Arp2 (143204148): (RefSeq) actin-related protein 2 isoform X1 [K17260]
- Snx1 (143200590): (RefSeq) sorting nexin 1 [K17917]
- Snx3 (143190114): (RefSeq) sorting nexin 3 isoform X1 [K17918]
- 143191126: sorting nexin-4-like [K17919]
- Snx6 (143190684): (RefSeq) sorting nexin 6 isoform X1 [K17920]
- step (143206876): (RefSeq) cytohesin steppke isoform X1 [K18441]
- Sec71 (143198598): (RefSeq) ADP ribosylation factor guanine nucleotide exchange factor Sec71 [K18442]
- garz (143205963): (RefSeq) sec7 domain-containing protein garz isoform X1 [K18443]
- wash (143196469): WASH complex subunit 1-like [K18461]
- CCDC53 (143191399): (RefSeq) coiled-coil domain containing 53 [K18463]
- Strump (143198415): (RefSeq) WASH complex subunit strump [K18464]
- SWIP (143197761): (RefSeq) strumpellin and WASH-interacting protein [K18465]
- Vps26 (143193504): (RefSeq) vacuolar protein sorting 26 [K18466]
- Vps29 (143192883): (RefSeq) vacuolar protein sorting 29 [K18467]
- Vps35 (143201458): (RefSeq) vacuolar protein sorting 35 isoform X1 [K18468]
- Arp3 (143203820): (RefSeq) actin-related protein 3 [K18584]
- spartin (143195227): spartin [K19366]
- 143198009: maspardin [K19367]
- Ist1 (143202333): vacuolar protein sorting-associated protein IST1 [K19476]
- Smox (143201463): mothers against decapentaplegic homolog 3 [K23605]
- WASp (143193604): actin nucleation-promoting factor WAS-like [K23612]

Name of this pathway: Endocytosis - Rhynchophorus ferrugineus (red palm weevil)
KEGG pathway rfg04144
Class: Cellular Processes > Transport and catabolism

Endocytosis is a mechanism for cells to remove ligands, nutrients, and plasma membrane (PM) proteins, and lipids from the cell surface, bringing them into the cell interior. Transmembrane proteins entering through clathrin-dependent endocytosis (CDE) have sequences in their cytoplasmic domains that bind to the APs (adaptor-related protein complexes) and enable their rapid removal from the PM. In addition to APs and clathrin, there are numerous accessory proteins including dynamin. Depending on the various proteins that enter the endosome membrane, these cargoes are sorted to distinct destinations. Some cargoes, such as nutrient receptors, are recycled back to the PM. Ubiquitylated membrane proteins, such as activated growth-factor receptors, are sorted into intraluminal vesicles and eventually end up in the lysosome lumen via multivesicular endosomes (MVEs). There are distinct mechanisms of clathrin-independent endocytosis (CIE) depending upon the cargo and the cell type.
